Photosynthesis > photophosphorylation > photosystem I > LHC-I complex > component LHCa6
Lactuca sativa, MapMan bin assignment (PLAZA 5.0)

Identifier: 1.1.4.1.6
Parent bin: Photosynthesis > photophosphorylation > photosystem I > LHC-I complex

Genes assigned to this bin (1):
- Lsat_1_v5_gn_8_85741
